# Arachidonic acid metabolism - Solanum pennellii
KEGG pathway spen00590
Organism: Solanum pennellii (Eukaryotes > Plants > Eudicots > Nightshade family)
Projected from a reference pathway through KEGG orthologs, so not all of it need apply to this organism.
Class: Metabolism > Lipid metabolism

Reactions
  Phosphatidylcholine <=> Arachidonate. Phosphatidylcholine + H2O <=> 1-Acyl-sn-glycero-3-phosphocholine + Arachidonate (R01317, EC 3.1.1.4). Catalysed by secretory phospholipase A2: 107026493, 107026494; TAG lipase / steryl ester hydrolase / phospholipase A2 / LPA acyltransferase: 107002460, 107032516.
  Prostaglandin H2 <=> Prostaglandin E2 (R02265, EC 5.3.99.3). Catalysed by microsomal prostaglandin-E synthase 2: 107015729.
  Prostaglandin E2 => Prostaglandin F2alpha. Prostaglandin F2alpha + NADP+ <=> Prostaglandin E2 + NADPH + H+ (R02581, EC 1.1.1.184, 1.1.1.189). Catalysed by carbonyl reductase 1: 107006389, 107013752, 107014799, 107023668.
  Leukotriene A4 => Leukotriene B4. Leukotriene A4 + H2O <=> Leukotriene B4 (R03057, EC 3.3.2.6). Catalysed by leukotriene-A4 hydrolase: 107016157.
  Leukotriene C4 => Leukotriene D4. Leukotriene C4 + H2O <=> Leukotriene D4 + L-Glutamate (R09875, EC 3.4.19.14). Catalysed by gamma-glutamyltranspeptidase / glutathione hydrolase / leukotriene-C4 hydrolase: 107007403, 107019015.

Compounds on the reference map, across all species
Phosphatidylcholine; Arachidonate; Prostaglandin H2; Prostaglandin E2; Prostaglandin F2alpha; Prostaglandin D2; Leukotriene A4; Prostaglandin I2; Leukotriene B4; Leukotriene C4; Thromboxane A2; 20-Hydroxyleukotriene E4; 15-OxoETE; (5Z)-11alpha-Hydroxy-9,15-dioxoprostanoate; (5Z,13E)-11alpha-Hydroxy-9,15-dioxoprost-5,13-dienoate; (15S)-15-Hydroxy-5,8,11-cis-13-trans-eicosatetraenoate; (5Z,13E)-9alpha-Hydroxy-11,15-dioxoprosta-5,13-dienoate; 5(S)-HETE; 8(R)-HPETE; (5Z,13E)-6,9alpha-Epoxy-11alpha-hydroxy-15-oxoprosta-5,13-dienoate; 20-OH-Leukotriene B4; 5(S)-HPETE; 12-Keto-leukotriene B4; 20-COOH-Leukotriene B4; Leukotriene D4; Leukotriene E4; Prostaglandin A2; Prostaglandin B2; Prostaglandin C2; Prostaglandin G2; Prostaglandin J2; Delta-12-Prostaglandin J2; 11-epi-Prostaglandin F2alpha; 15-Keto-prostaglandin F2alpha; 6-Keto-prostaglandin F1alpha; 6-Keto-prostaglandin E1; Thromboxane B2; 11-Dehydro-thromboxane B2; 12(S)-HPETE; 15(S)-HPETE; Lipoxin A4; Lipoxin B4; Leukotriene F4; 9,11,15-Trihydroxy-prosta-5,13-dien-1-oic acid; 15-Deoxy-Delta12,14-PGJ2; 5-OxoETE; 20-HETE; 19(S)-HETE; 5,6-EET; 8,9-EET; 11,12-EET; 14,15-EET; 5,6-DHET; 8,9-DHET; 11,12-DHET; 14,15-DHET; 8(S)-HETE; 12(S)-HETE; 16(R)-HETE; 9(S)-HETE; 11(R)-HETE; 15H-11,12-EETA; 11,12,15-THETA; 2,3-Dinor-8-iso prostaglandin F2alpha; 2,3-Dinor-8-iso prostaglandin F1alpha; 12-OxoETE; Hepoxilin A3; Trioxilin A3; Hepoxilin B3; Trioxilin B3; 12(R)-HPETE; 11H-14,15-EETA; 11,14,15-THETA; 5,6-Epoxytetraene; 11(R)-HPETE; 9(S)-HPETE; 12(R)-HETE; 8(S)-HPETE; 8(R)-HETE

Related pathways
  Linoleic acid metabolism
